2-Oxocarboxylic acid metabolism in Saccharomyces cerevisiae S288C
Subsystem of PanModelwithfullOG (Yeast-Species-GEMs, pan), a genome-scale metabolic model of Saccharomyces cerevisiae S288C. It holds 54 reactions and 128 genes.

1. 2-methylcitrate synthase (r_0028), EC 2.3.3.1
   H2O + oxaloacetate + propionyl-CoA => 2-methylcitrate + CoA + H+  (mitochondrion)
   Genes: CIT3

2. 2-oxo-4-methyl-3-carboxypentanoate decarboxylation (r_0030), EC 2.6.1.42
   (2S)-2-isopropyl-3-oxosuccinate + H+ => 4-methyl-2-oxopentanoate + CO2  (mitochondrion)
   Genes: BAT1 or yHAB155_Kazachstania_spencerorum@Seq_281 or yHAB166_Kazachstania_yakushimaensis@Seq_1426 or yHAB166_Kazachstania_yakushimaensis@Seq_638 or yHMPu5000026145_Ambrosiozyma_vanderkliftii@Seq_5611 or yHMPu5000035665_Middelhovenomyces_tepae@Seq_6032

3. leucine transaminase (r_0700), EC 2.6.1.42
   2-oxoglutarate + L-leucine <=> 4-methyl-2-oxopentanoate + L-glutamate  (mitochondrion)
   Genes: BAT1 or yHAB155_Kazachstania_spencerorum@Seq_281 or yHAB166_Kazachstania_yakushimaensis@Seq_1426 or yHAB166_Kazachstania_yakushimaensis@Seq_638 or yHMPu5000026145_Ambrosiozyma_vanderkliftii@Seq_5611 or yHMPu5000035665_Middelhovenomyces_tepae@Seq_6032

4. acteylornithine transaminase (r_0118), EC 2.6.1.11
   2-acetamido-5-oxopentanoate + L-glutamate => 2-oxoglutarate + N(2)-acetyl-L-ornithine  (mitochondrion)
   Genes: ARG8

5. isoleucine transaminase (r_0664), EC 2.6.1.42
   2-oxoglutarate + L-isoleucine <=> (S)-3-methyl-2-oxopentanoate + L-glutamate  (mitochondrion)
   Genes: BAT1 or yHAB155_Kazachstania_spencerorum@Seq_281 or yHAB166_Kazachstania_yakushimaensis@Seq_1426 or yHAB166_Kazachstania_yakushimaensis@Seq_638 or yHMPu5000026145_Ambrosiozyma_vanderkliftii@Seq_5611 or yHMPu5000035665_Middelhovenomyces_tepae@Seq_6032

6. aspartate transaminase (r_0217), EC 2.6.1.1
   L-glutamate + oxaloacetate => 2-oxoglutarate + L-aspartate  (mitochondrion)
   Genes: AAT1

7. L-alanine transaminase (r_0674), EC 2.6.1.2
   2-oxoglutarate + L-alanine <=> L-glutamate + pyruvate  (mitochondrion)
   Genes: ALT1 or yHAB160_Kazachstania_kunashirensis@Seq_726

8. N-acteylglutamate synthase (r_0761), EC 2.3.1.1, 2.3.1.35
   acetyl-CoA + L-glutamate <=> CoA + H+ + N-acetyl-L-glutamate  (mitochondrion)
   Genes: ARG2 or ARG7

9. acetylglutamate kinase (r_0115), EC 1.2.1.38, 2.7.2.8
   ATP + N-acetyl-L-glutamate => ADP + N-acetyl-L-gamma-glutamyl phosphate  (mitochondrion)
   Genes: ARG56 or yHMPu5000026142_Citeromyces_matritensis@Seq_7672

10. N-acetyl-g-glutamyl-phosphate reductase (r_0759), EC 1.2.1.38, 2.7.2.8
   H+ + N-acetyl-L-gamma-glutamyl phosphate + NADPH => 2-acetamido-5-oxopentanoate + NADP(+) + phosphate  (mitochondrion)
   Genes: ARG56 or yHMPu5000026142_Citeromyces_matritensis@Seq_7672

11. isocitrate dehydrogenase (r_2131), EC 1.1.1.42
   isocitrate + NADP(+) => 2-oxoglutarate + CO2 + NADPH  (mitochondrion)
   Genes: Ambrosiozyma_monospora@Seq_854 or Metschnikowia_hawaiiensis@Seq_4300 or IDP1 or yHAB166_Kazachstania_yakushimaensis@Seq_2657 or yHMPu5000034950_Citeromyces_hawaiiensis@Seq_2199 or yHMPu5000034952_Citeromyces_siamensis@Seq_1236 or yHMPu5000034952_Citeromyces_siamensis@Seq_2900 or yHMPu5000034952_Citeromyces_siamensis@Seq_6725 or yHMPu5000034973_Danielozyma_ontarioensis@Seq_3904 or yHMPu5000034973_Danielozyma_ontarioensis@Seq_662 or yHMPu5000035335_Candida_blattae@Seq_995

12. L-erythro-4-hydroxyglutamate:2-oxoglutarate aminotransferase (r_0682), EC 2.6.1.1
   2-oxoglutarate + erythro-4-hydroxy-L-glutamic acid => 4-hydroxy-2-oxoglutarate + L-glutamate  (mitochondrion)
   Genes: AAT1

13. ornithine transacetylase (r_0818), EC 2.3.1.1, 2.3.1.35
   L-glutamate + N(2)-acetyl-L-ornithine => N-acetyl-L-glutamate + ornithine  (mitochondrion)
   Genes: ARG7

14. valine transaminase, mitochondiral (r_1088), EC 2.6.1.42
   2-oxoglutarate + L-valine <=> 3-methyl-2-oxobutanoate + L-glutamate  (mitochondrion)
   Genes: BAT1 or yHAB155_Kazachstania_spencerorum@Seq_281 or yHAB166_Kazachstania_yakushimaensis@Seq_1426 or yHAB166_Kazachstania_yakushimaensis@Seq_638 or yHMPu5000026145_Ambrosiozyma_vanderkliftii@Seq_5611 or yHMPu5000035665_Middelhovenomyces_tepae@Seq_6032

15. 2-isopropylmalate synthase (r_0025), EC 2.3.3.13
   3-methyl-2-oxobutanoate + acetyl-CoA + H2O => 2-isopropylmalate + CoA + H+  (mitochondrion)
   Genes: Metschnikowia_hamakuensis@Seq_5396 or LEU4 or yHMPu5000034952_Citeromyces_siamensis@Seq_1682 or yHMPu5000035274_Wickerhamomyces_alni@Seq_3662 or yHMPu5000035703_Cyberlindnera_americana@Seq_448

16. homocitrate synthase (r_1838), EC 2.3.3.14
   2-oxoglutarate + acetyl-CoA + H2O => CoA + H+ + homocitrate  (mitochondrion)
   Genes: Candida_sojae@Seq_1603 or Metschnikowia_borealis@Seq_1334 or Metschnikowia_borealis@Seq_3122 or Metschnikowia_ipomoeae@Seq_5077 or Saccharomyces_eubayanus@Seq_3892 or LYS21 or yHMPu5000034604_Sporopachydermia_lactativora@Seq_3827 or yHMPu5000034631_Martiniozyma_abiesophila@Seq_12460 or yHMPu5000034665_Kodamaea_laetipori@Seq_1974 or yHMPu5000034665_Kodamaea_laetipori@Seq_3839 or yHMPu5000034670_Blastobotrys_proliferans@Seq_3381 or yHMPu5000034952_Citeromyces_siamensis@Seq_3768 or yHMPu5000034952_Citeromyces_siamensis@Seq_661

17. 2-methylcitrate dehydratase (r_0027), EC 4.2.1.36
   homocitrate <=> but-1-ene-1,2,4-tricarboxylic acid + H2O  (mitochondrion)
   Genes: Spathaspora_gorwiae@Seq_4610 or LYS4 or yHMPu5000034950_Citeromyces_hawaiiensis@Seq_766

18. homoacontinate hydratase (r_0542), EC 4.2.1.36
   but-1-ene-1,2,4-tricarboxylic acid + H2O <=> homoisocitrate  (mitochondrion)
   Genes: Metschnikowia_arizonensis@Seq_254 or Metschnikowia_lockheadii@Seq_3653 or Spathaspora_gorwiae@Seq_4610 or LYS4 or ACO2 or yHAB155_Kazachstania_spencerorum@Seq_2824 or yHAB155_Kazachstania_spencerorum@Seq_2874 or yHMPu5000034655_Botryozyma_nematodophila@Seq_7088 or yHMPu5000034655_Botryozyma_nematodophila@Seq_7130 or yHMPu5000034673_Blastobotrys_nivea@Seq_7588 or yHMPu5000034918_Nakazawaea_holstii@Seq_1659 or yHMPu5000034918_Nakazawaea_holstii@Seq_1852 or yHMPu5000034918_Nakazawaea_holstii@Seq_4004 or yHMPu5000034918_Nakazawaea_holstii@Seq_4259 or yHMPu5000034950_Citeromyces_hawaiiensis@Seq_1684 or yHMPu5000034950_Citeromyces_hawaiiensis@Seq_766 or yHMPu5000034952_Citeromyces_siamensis@Seq_2436 or yHMPu5000034952_Citeromyces_siamensis@Seq_5426 or yHMPu5000035672_Phaffomyces_thermotolerans@Seq_5085 or yHMPu5000035675_Kregervanrija_fluxuum@Seq_3702

19. homoisocitrate dehydrogenase (r_0545), EC 1.1.1.87
   homoisocitrate + NAD => 2-oxoadipic acid + CO2 + H+ + NADH  (mitochondrion)
   Genes: LYS12 or yHMPu5000035658_Starmera_amethionina@Seq_3659

20. 2-aceto-2-hydroxybutanoate synthase (r_0016), EC 2.2.1.6
   2-oxobutanoate + H+ + pyruvate => (S)-2-acetyl-2-hydroxybutanoate + CO2  (mitochondrion)
   Genes: (ILV6 and Metschnikowia_borealis@Seq_1184) or (ILV6 and Metschnikowia_mauinuiana@Seq_1041) or (ILV6 and ILV2) or (ILV6 and yHAB134_Kazachstania_turicensis@Seq_719) or (ILV6 and yHMPu5000034673_Blastobotrys_nivea@Seq_8870) or (ILV6 and yHMPu5000034877_Tetrapisispora_namnaonensis@Seq_1500) or (ILV6 and yHMPu5000034877_Tetrapisispora_namnaonensis@Seq_5739) or (ILV6 and yHMPu5000035665_Middelhovenomyces_tepae@Seq_3410) or Metschnikowia_borealis@Seq_1184 or Metschnikowia_mauinuiana@Seq_1041 or ILV2 or yHAB134_Kazachstania_turicensis@Seq_719 or yHMPu5000034673_Blastobotrys_nivea@Seq_8870 or yHMPu5000034877_Tetrapisispora_namnaonensis@Seq_1500 or yHMPu5000034877_Tetrapisispora_namnaonensis@Seq_5739 or yHMPu5000035665_Middelhovenomyces_tepae@Seq_3410

21. ketol-acid reductoisomerase (2-aceto-2-hydroxybutanoate) (r_0669), EC 1.1.1.86
   (S)-2-acetyl-2-hydroxybutanoate + H+ + NADPH => (2R,3R)-2,3-dihydroxy-3-methylpentanoate + NADP(+)  (mitochondrion)
   Genes: Ambrosiozyma_monospora@Seq_6876 or Metschnikowia_hamakuensis@Seq_3826 or Metschnikowia_ipomoeae@Seq_2167 or Metschnikowia_lockheadii@Seq_3880 or ILV5 or yHMPu5000034631_Martiniozyma_abiesophila@Seq_5378

22. dihydroxy-acid dehydratase (2,3-dihydroxy-3-methylpentanoate) (r_0353), EC 4.2.1.9
   (2R,3R)-2,3-dihydroxy-3-methylpentanoate => (S)-3-methyl-2-oxopentanoate + H2O  (mitochondrion)
   Genes: ILV3 or yHAB147_Kazachstania_taianensis@Seq_4813 or yHAB155_Kazachstania_spencerorum@Seq_4100 or yHMPu5000034947_Ambrosiozyma_philentoma@Seq_1769 or yHMPu5000034947_Ambrosiozyma_philentoma@Seq_3826 or yHMPu5000034952_Citeromyces_siamensis@Seq_7723 or yHMPu5000035261_Candida_ponderosae@Seq_1616

23. acetolactate synthase (r_0097), EC 2.2.1.6
   H+ + 2 pyruvate => 2-acetyllactic acid + CO2  (mitochondrion)
   Genes: (ILV6 and Metschnikowia_borealis@Seq_1184) or (ILV6 and Metschnikowia_mauinuiana@Seq_1041) or (ILV6 and ILV2) or (ILV6 and yHAB134_Kazachstania_turicensis@Seq_719) or (ILV6 and yHMPu5000034673_Blastobotrys_nivea@Seq_8870) or (ILV6 and yHMPu5000034877_Tetrapisispora_namnaonensis@Seq_1500) or (ILV6 and yHMPu5000034877_Tetrapisispora_namnaonensis@Seq_5739) or (ILV6 and yHMPu5000035665_Middelhovenomyces_tepae@Seq_3410) or Metschnikowia_borealis@Seq_1184 or Metschnikowia_mauinuiana@Seq_1041 or ILV2 or yHAB134_Kazachstania_turicensis@Seq_719 or yHMPu5000034673_Blastobotrys_nivea@Seq_8870 or yHMPu5000034877_Tetrapisispora_namnaonensis@Seq_1500 or yHMPu5000034877_Tetrapisispora_namnaonensis@Seq_5739 or yHMPu5000035665_Middelhovenomyces_tepae@Seq_3410

24. acetohydroxy acid isomeroreductase (r_0096), EC 1.1.1.86
   2-acetyllactic acid + H+ + NADPH => (R)-2,3-dihydroxy-3-methylbutanoate + NADP(+)  (mitochondrion)
   Genes: Ambrosiozyma_monospora@Seq_6876 or Metschnikowia_hamakuensis@Seq_3826 or Metschnikowia_ipomoeae@Seq_2167 or Metschnikowia_lockheadii@Seq_3880 or ILV5 or yHMPu5000034631_Martiniozyma_abiesophila@Seq_5378

25. dihydroxy-acid dehydratase (2,3-dihydroxy-3-methylbutanoate) (r_0352), EC 4.2.1.9
   (R)-2,3-dihydroxy-3-methylbutanoate => 3-methyl-2-oxobutanoate + H2O  (mitochondrion)
   Genes: ILV3 or yHAB147_Kazachstania_taianensis@Seq_4813 or yHAB155_Kazachstania_spencerorum@Seq_4100 or yHMPu5000034947_Ambrosiozyma_philentoma@Seq_1769 or yHMPu5000034947_Ambrosiozyma_philentoma@Seq_3826 or yHMPu5000034952_Citeromyces_siamensis@Seq_7723 or yHMPu5000035261_Candida_ponderosae@Seq_1616

26. 3-isopropylmalate dehydratase (r_0060), EC 4.2.1.33
   (2R,3S)-3-isopropylmalate <=> 2-isopropylmaleic acid + H2O  (cytoplasm)
   Genes: Metschnikowia_ipomoeae@Seq_1946 or Spathaspora_gorwiae@Seq_365 or LEU1 or yHMPu5000034952_Citeromyces_siamensis@Seq_6028

27. 2-isopropylmalate hydratase (r_0023), EC 4.2.1.33
   2-isopropylmaleic acid + H2O <=> 2-isopropylmalate  (cytoplasm)
   Genes: Metschnikowia_ipomoeae@Seq_1946 or Spathaspora_gorwiae@Seq_365 or LEU1

28. 3-isopropylmalate dehydrogenase (r_0061), EC 1.1.1.85
   (2R,3S)-3-isopropylmalate + NAD => (2S)-2-isopropyl-3-oxosuccinate + H+ + NADH  (cytoplasm)
   Genes: Metschnikowia_matae@Seq_6346 or LEU2 or yHAB155_Kazachstania_spencerorum@Seq_6217 or yHMPu5000034607_Saccharomycopsis_capsularis@Seq_5414

29. 2-oxo-4-methyl-3-carboxypentanoate decarboxylation (r_0029), EC 2.6.1.42
   (2S)-2-isopropyl-3-oxosuccinate + H+ => 4-methyl-2-oxopentanoate + CO2  (cytoplasm)
   Genes: BAT1 or yHAB155_Kazachstania_spencerorum@Seq_281 or yHAB166_Kazachstania_yakushimaensis@Seq_1426 or yHAB166_Kazachstania_yakushimaensis@Seq_638 or yHMPu5000026145_Ambrosiozyma_vanderkliftii@Seq_5611 or yHMPu5000035665_Middelhovenomyces_tepae@Seq_6032

30. leucine transaminase (r_0699), EC 2.6.1.42
   2-oxoglutarate + L-leucine <=> 4-methyl-2-oxopentanoate + L-glutamate  (cytoplasm)
   Genes: BAT1 or yHAB155_Kazachstania_spencerorum@Seq_281 or yHAB166_Kazachstania_yakushimaensis@Seq_1426 or yHAB166_Kazachstania_yakushimaensis@Seq_638 or yHMPu5000026145_Ambrosiozyma_vanderkliftii@Seq_5611 or yHMPu5000035665_Middelhovenomyces_tepae@Seq_6032

31. 2-aminoadipate transaminase (r_0018), EC 2.6.1.39, 2.6.1.57, 2.6.1.7
   2-oxoadipic acid + L-glutamate <=> 2-oxoglutarate + L-2-aminoadipate  (cytoplasm)
   Genes: YER152C or ARO8 or BNA3 or yHAB134_Kazachstania_turicensis@Seq_953 or yHAB155_Kazachstania_spencerorum@Seq_3344

32. aspartate transaminase (r_0216), EC 2.6.1.1
   2-oxoglutarate + L-aspartate <=> L-glutamate + oxaloacetate  (cytoplasm)
   Genes: AAT2 or yHMPu5000034594_Starmera_quercuum@Seq_2191 or Xylona_heveae@Seq_4067 or AAT1 or yHMPu5000035261_Candida_ponderosae@Seq_4094

33. isoleucine transaminase (r_0663), EC 2.6.1.42
   2-oxoglutarate + L-isoleucine <=> (S)-3-methyl-2-oxopentanoate + L-glutamate  (cytoplasm)
   Genes: BAT1 or yHAB155_Kazachstania_spencerorum@Seq_281 or yHAB166_Kazachstania_yakushimaensis@Seq_1426 or yHAB166_Kazachstania_yakushimaensis@Seq_638 or yHMPu5000026145_Ambrosiozyma_vanderkliftii@Seq_5611 or yHMPu5000035665_Middelhovenomyces_tepae@Seq_6032

34. phenylalanine transaminase (r_0851), EC 2.6.1.39, 2.6.1.57
   2-oxoglutarate + L-phenylalanine <=> keto-phenylpyruvate + L-glutamate  (cytoplasm)
   Genes: ARO8 or yHAB134_Kazachstania_turicensis@Seq_953

35. tyrosine transaminase (r_1063), EC 2.6.1.39, 2.6.1.57
   3-(4-hydroxyphenyl)pyruvate + L-glutamate <=> 2-oxoglutarate + L-tyrosine  (cytoplasm)
   Genes: ARO8 or yHAB134_Kazachstania_turicensis@Seq_953

36. L-erythro-4-hydroxyglutamate:2-oxoglutarate aminotransferase (r_0681), EC 2.6.1.1
   2-oxoglutarate + erythro-4-hydroxy-L-glutamic acid => 4-hydroxy-2-oxoglutarate + L-glutamate  (cytoplasm)
   Genes: AAT2

37. valine transaminase (r_1087), EC 2.6.1.42
   2-oxoglutarate + L-valine <=> 3-methyl-2-oxobutanoate + L-glutamate  (cytoplasm)
   Genes: BAT1 or yHAB155_Kazachstania_spencerorum@Seq_281 or yHAB166_Kazachstania_yakushimaensis@Seq_1426 or yHAB166_Kazachstania_yakushimaensis@Seq_638 or yHMPu5000026145_Ambrosiozyma_vanderkliftii@Seq_5611 or yHMPu5000035665_Middelhovenomyces_tepae@Seq_6032

38. 2-isopropylmalate synthase (r_0024), EC 2.3.3.13
   3-methyl-2-oxobutanoate + acetyl-CoA + H2O => 2-isopropylmalate + CoA + H+  (cytoplasm)
   Genes: Metschnikowia_hamakuensis@Seq_5396 or LEU4 or yHMPu5000034952_Citeromyces_siamensis@Seq_1682 or yHMPu5000035274_Wickerhamomyces_alni@Seq_3662 or yHMPu5000035703_Cyberlindnera_americana@Seq_448

39. tryptophan transaminase (r_1056), EC 2.6.1.39, 2.6.1.57
   2-oxoglutarate + L-tryptophan => indole-3-pyruvate + L-glutamate  (cytoplasm)
   Genes: Ascoidea_asiatica@Seq_7284 or Aspergillus_nidulans@Seq_6797 or ARO8 or yHAB134_Kazachstania_turicensis@Seq_953 or yHMPu5000034614_Saturnispora_silvae@Seq_1303

40. aspartate kinase (r_0215), EC 2.7.2.4
   ATP + L-aspartate => 4-phospho-L-aspartate + ADP  (cytoplasm)
   Genes: HOM3 or yHAB159_Kazachstania_solicola@Seq_1278

41. aspartate-semialdehyde dehydrogenase (r_0219), EC 1.2.1.11
   4-phospho-L-aspartate + H+ + NADPH => L-aspartate 4-semialdehyde + NADP(+) + phosphate  (cytoplasm)
   Genes: HOM2 or yHMPu5000026142_Citeromyces_matritensis@Seq_1151 or yHMPu5000026142_Citeromyces_matritensis@Seq_237 or yHMPu5000026142_Citeromyces_matritensis@Seq_7132 or yHMPu5000034631_Martiniozyma_abiesophila@Seq_3738 or yHMPu5000035335_Candida_blattae@Seq_3595 or yHMPu5000035673_Candida_orba@Seq_5523

42. isocitrate dehydrogenase (NADP) (r_0659), EC 1.1.1.42
   isocitrate + NADP(+) => 2-oxoglutarate + CO2 + NADPH  (cytoplasm)
   Genes: Ambrosiozyma_monospora@Seq_854 or Metschnikowia_hawaiiensis@Seq_4300 or IDP1 or yHAB166_Kazachstania_yakushimaensis@Seq_2657 or yHMPu5000034950_Citeromyces_hawaiiensis@Seq_2199 or yHMPu5000034952_Citeromyces_siamensis@Seq_1236 or yHMPu5000034952_Citeromyces_siamensis@Seq_2900 or yHMPu5000034952_Citeromyces_siamensis@Seq_6725 or yHMPu5000034973_Danielozyma_ontarioensis@Seq_3904 or yHMPu5000034973_Danielozyma_ontarioensis@Seq_662 or yHMPu5000035335_Candida_blattae@Seq_995

43. citrate synthase (r_0300), EC 2.3.3.1
   acetyl-CoA + H2O + oxaloacetate => citrate + CoA + H+  (mitochondrion)
   Genes: Metschnikowia_cerradonensis@Seq_2958 or Metschnikowia_hamakuensis@Seq_3877 or Metschnikowia_hamakuensis@Seq_490 or CIT1 or CIT3 or yHAB155_Kazachstania_spencerorum@Seq_6211 or yHMPu5000034950_Citeromyces_hawaiiensis@Seq_164 or yHMPu5000034950_Citeromyces_hawaiiensis@Seq_5607 or yHMPu5000034952_Citeromyces_siamensis@Seq_10079

44. citrate to cis-aconitate(3-) (r_0302), EC 4.2.1.3
   citrate <=> cis-aconitate + H2O  (mitochondrion)
   Genes: Metschnikowia_arizonensis@Seq_254 or Metschnikowia_lockheadii@Seq_3653 or ACO2 or yHAB155_Kazachstania_spencerorum@Seq_2824 or yHAB155_Kazachstania_spencerorum@Seq_2874 or yHMPu5000034655_Botryozyma_nematodophila@Seq_7088 or yHMPu5000034655_Botryozyma_nematodophila@Seq_7130 or yHMPu5000034673_Blastobotrys_nivea@Seq_7588 or yHMPu5000034918_Nakazawaea_holstii@Seq_1659 or yHMPu5000034918_Nakazawaea_holstii@Seq_1852 or yHMPu5000034918_Nakazawaea_holstii@Seq_4004 or yHMPu5000034918_Nakazawaea_holstii@Seq_4259 or yHMPu5000034950_Citeromyces_hawaiiensis@Seq_1684 or yHMPu5000034952_Citeromyces_siamensis@Seq_2436 or yHMPu5000034952_Citeromyces_siamensis@Seq_5426 or yHMPu5000035672_Phaffomyces_thermotolerans@Seq_5085 or yHMPu5000035675_Kregervanrija_fluxuum@Seq_3702

45. cis-aconitate(3-) to isocitrate (r_0280), EC 4.2.1.3
   cis-aconitate + H2O <=> isocitrate  (mitochondrion)
   Genes: Metschnikowia_arizonensis@Seq_254 or Metschnikowia_lockheadii@Seq_3653 or ACO2 or yHAB155_Kazachstania_spencerorum@Seq_2824 or yHAB155_Kazachstania_spencerorum@Seq_2874 or yHMPu5000034655_Botryozyma_nematodophila@Seq_7088 or yHMPu5000034655_Botryozyma_nematodophila@Seq_7130 or yHMPu5000034673_Blastobotrys_nivea@Seq_7588 or yHMPu5000034918_Nakazawaea_holstii@Seq_1659 or yHMPu5000034918_Nakazawaea_holstii@Seq_1852 or yHMPu5000034918_Nakazawaea_holstii@Seq_4004 or yHMPu5000034918_Nakazawaea_holstii@Seq_4259 or yHMPu5000034950_Citeromyces_hawaiiensis@Seq_1684 or yHMPu5000034952_Citeromyces_siamensis@Seq_2436 or yHMPu5000034952_Citeromyces_siamensis@Seq_5426 or yHMPu5000035672_Phaffomyces_thermotolerans@Seq_5085 or yHMPu5000035675_Kregervanrija_fluxuum@Seq_3702

46. isocitrate dehydrogenase (NAD+) (r_0658), EC 1.1.1.41
   isocitrate + NAD => 2-oxoglutarate + CO2 + NADH  (mitochondrion)
   Genes: (IDH1 and IDH2) or (yHMPu5000035274_Wickerhamomyces_alni@Seq_5785 and IDH2)

47. citrate to cis-aconitate(3-), cytoplasmic (r_0303), EC 4.2.1.3
   citrate <=> cis-aconitate + H2O  (cytoplasm)
   Genes: Metschnikowia_arizonensis@Seq_254 or Metschnikowia_lockheadii@Seq_3653 or ACO2 or yHAB155_Kazachstania_spencerorum@Seq_2824 or yHAB155_Kazachstania_spencerorum@Seq_2874 or yHMPu5000034655_Botryozyma_nematodophila@Seq_7088 or yHMPu5000034655_Botryozyma_nematodophila@Seq_7130 or yHMPu5000034673_Blastobotrys_nivea@Seq_7588 or yHMPu5000034918_Nakazawaea_holstii@Seq_1659 or yHMPu5000034918_Nakazawaea_holstii@Seq_1852 or yHMPu5000034918_Nakazawaea_holstii@Seq_4004 or yHMPu5000034918_Nakazawaea_holstii@Seq_4259 or yHMPu5000034950_Citeromyces_hawaiiensis@Seq_1684 or yHMPu5000034952_Citeromyces_siamensis@Seq_2436 or yHMPu5000034952_Citeromyces_siamensis@Seq_5426 or yHMPu5000035672_Phaffomyces_thermotolerans@Seq_5085 or yHMPu5000035675_Kregervanrija_fluxuum@Seq_3702

48. cis-aconitate(3-) to isocitrate (r_2305), EC 4.2.1.3
   cis-aconitate + H2O <=> isocitrate  (cytoplasm)
   Genes: Metschnikowia_arizonensis@Seq_254 or Metschnikowia_lockheadii@Seq_3653 or ACO2 or yHAB155_Kazachstania_spencerorum@Seq_2824 or yHAB155_Kazachstania_spencerorum@Seq_2874 or yHMPu5000034655_Botryozyma_nematodophila@Seq_7088 or yHMPu5000034655_Botryozyma_nematodophila@Seq_7130 or yHMPu5000034673_Blastobotrys_nivea@Seq_7588 or yHMPu5000034918_Nakazawaea_holstii@Seq_1659 or yHMPu5000034918_Nakazawaea_holstii@Seq_1852 or yHMPu5000034918_Nakazawaea_holstii@Seq_4004 or yHMPu5000034918_Nakazawaea_holstii@Seq_4259 or yHMPu5000034950_Citeromyces_hawaiiensis@Seq_1684 or yHMPu5000034952_Citeromyces_siamensis@Seq_2436 or yHMPu5000034952_Citeromyces_siamensis@Seq_5426 or yHMPu5000035672_Phaffomyces_thermotolerans@Seq_5085 or yHMPu5000035675_Kregervanrija_fluxuum@Seq_3702

49. homocitrate synthase (r_0543), EC 2.3.3.14
   2-oxoglutarate + acetyl-CoA + H2O => CoA + H+ + homocitrate  (nucleus)
   Genes: Candida_sojae@Seq_1603 or Metschnikowia_borealis@Seq_1334 or Metschnikowia_borealis@Seq_3122 or Metschnikowia_ipomoeae@Seq_5077 or Saccharomyces_eubayanus@Seq_3892 or LYS21 or yHMPu5000034604_Sporopachydermia_lactativora@Seq_3827 or yHMPu5000034631_Martiniozyma_abiesophila@Seq_12460 or yHMPu5000034665_Kodamaea_laetipori@Seq_1974 or yHMPu5000034665_Kodamaea_laetipori@Seq_3839 or yHMPu5000034670_Blastobotrys_proliferans@Seq_3381 or yHMPu5000034952_Citeromyces_siamensis@Seq_3768 or yHMPu5000034952_Citeromyces_siamensis@Seq_661

50. isocitrate dehydrogenase (NADP+), peroxisomal (r_0661), EC 1.1.1.42
   isocitrate + NADP(+) => 2-oxoglutarate + CO2 + NADPH  (peroxisome)
   Genes: Ambrosiozyma_monospora@Seq_854 or Metschnikowia_hawaiiensis@Seq_4300 or IDP1 or yHAB166_Kazachstania_yakushimaensis@Seq_2657 or yHMPu5000034950_Citeromyces_hawaiiensis@Seq_2199 or yHMPu5000034952_Citeromyces_siamensis@Seq_1236 or yHMPu5000034952_Citeromyces_siamensis@Seq_2900 or yHMPu5000034952_Citeromyces_siamensis@Seq_6725 or yHMPu5000034973_Danielozyma_ontarioensis@Seq_3904 or yHMPu5000034973_Danielozyma_ontarioensis@Seq_662 or yHMPu5000035335_Candida_blattae@Seq_995

51. aspartate transaminase (r_0218), EC 2.6.1.1
   2-oxoglutarate + L-aspartate <=> L-glutamate + oxaloacetate  (peroxisome)
   Genes: AAT2

52. tyrosine transaminase (r_1065), EC 2.6.1.1
   3-(4-hydroxyphenyl)pyruvate + L-glutamate => 2-oxoglutarate + L-tyrosine  (peroxisome)
   Genes: AAT2

53. L-erythro-4-hydroxyglutamate:2-oxoglutarate aminotransferase (r_0683), EC 2.6.1.1
   2-oxoglutarate + erythro-4-hydroxy-L-glutamic acid => 4-hydroxy-2-oxoglutarate + L-glutamate  (peroxisome)
   Genes: AAT2

54. citrate synthase, peroxisomal (r_0301), EC 2.3.3.16
   acetyl-CoA + H2O + oxaloacetate => citrate + CoA + H+  (peroxisome)
   Genes: Metschnikowia_cerradonensis@Seq_2958 or Metschnikowia_hamakuensis@Seq_3877 or Metschnikowia_hamakuensis@Seq_490 or CIT1 or yHAB155_Kazachstania_spencerorum@Seq_6211 or yHMPu5000034950_Citeromyces_hawaiiensis@Seq_164 or yHMPu5000034950_Citeromyces_hawaiiensis@Seq_5607 or yHMPu5000034952_Citeromyces_siamensis@Seq_10079